Organism: Prevotella communis. Proteins placed by automatic annotation (unreviewed entries).

Sub-pathway: L-serine from 3-phospho-D-glycerate
Step 2 of 3: phosphoserine transaminase (EC 2.6.1.52). Genes: serC (SAMN04487901_11527, A0A1H0IZ14)
  O-phospho-L-serine + 2-oxoglutarate = 3-phosphooxypyruvate + L-glutamate [RHEA:14329]
  4-(phosphooxy)-L-threonine + 2-oxoglutarate = (R)-3-hydroxy-2-oxo-4-phosphooxybutanoate + L-glutamate [RHEA:16573]
Step 3 of 3: phosphoserine phosphatase (EC 3.1.3.3). Genes: SAMN04487901_104149 (A0A1H0J4J8)
  O-phospho-L-serine + H2O = L-serine + phosphate [RHEA:21208]
  O-phospho-D-serine + H2O = D-serine + phosphate [RHEA:24873]

Pathway: L-serine biosynthesis (amino-acid biosynthesis) in Prevotella communis.
